Lipoic acid metabolism - Sorex fumeus (smoky shrew)
KEGG pathway sfum00785
Organism: Sorex fumeus (smoky shrew) (Eukaryotes > Animals > Mammals > Eulipotyphla)
Projected from a reference pathway through KEGG orthologs, so not all of it need apply to this organism.
Class: Metabolism > Metabolism of cofactors and vitamins

Pyruvate oxidation, pyruvate => acetyl-CoA (module M00307, complete in this genome)
Step 1: Pyruvate + Thiamin diphosphate => 2-(alpha-Hydroxyethyl)thiamine diphosphate. Pyruvate + Thiamin diphosphate <=> 2-(alpha-Hydroxyethyl)thiamine diphosphate + CO2 (R00014, EC 1.2.4.1). Catalysed by pyruvate dehydrogenase E1 component subunit alpha: 130026641, PDHA1 (130039372); pyruvate dehydrogenase E1 component subunit beta: PDHB (130037407).
Step 2: 2-(alpha-Hydroxyethyl)thiamine diphosphate + Enzyme N6-(lipoyl)lysine <=> [Dihydrolipoyllysine-residue acetyltransferase] S-acetyldihydrolipoyllysine + Thiamin diphosphate (R03270, EC 1.2.4.1). Catalysed by pyruvate dehydrogenase E1 component subunit alpha: 130026641, PDHA1; pyruvate dehydrogenase E1 component subunit beta: PDHB.
Step 3: [Dihydrolipoyllysine-residue acetyltransferase] S-acetyldihydrolipoyllysine => Acetyl-CoA + Enzyme N6-(dihydrolipoyl)lysine. Acetyl-CoA + Enzyme N6-(dihydrolipoyl)lysine <=> CoA + [Dihydrolipoyllysine-residue acetyltransferase] S-acetyldihydrolipoyllysine (R02569, EC 2.3.1.12). Catalysed by pyruvate dehydrogenase E2 component (dihydrolipoyllysine-residue acetyltransferase): DLAT (130016801).
* Alternative to steps 1-3: Pyruvate => Acetyl-CoA. Pyruvate + CoA + NAD+ <=> Acetyl-CoA + CO2 + NADH + H+ (R00209, EC 1.2.1.104). Catalysed by pyruvate dehydrogenase E1 component subunit alpha: 130026641, PDHA1; pyruvate dehydrogenase E1 component subunit beta: PDHB; dihydrolipoyl dehydrogenase: DLD (130027341); pyruvate dehydrogenase E2 component (dihydrolipoyllysine-residue acetyltransferase): DLAT.
Step 4: Enzyme N6-(dihydrolipoyl)lysine <=> Enzyme N6-(lipoyl)lysine. Enzyme N6-(dihydrolipoyl)lysine + NAD+ <=> Enzyme N6-(lipoyl)lysine + NADH + H+ (R07618, EC 1.8.1.4). Catalysed by dihydrolipoyl dehydrogenase: DLD.

Glycine cleavage system (module M00621, complete in this genome)
Step 1: Glycine + Lipoylprotein <=> [Protein]-S8-aminomethyldihydrolipoyllysine + CO2 (R03425, EC 1.4.4.2). Catalysed by glycine cleavage system P protein (glycine dehydrogenase): GLDC (130038729).
Step 2: [Protein]-S8-aminomethyldihydrolipoyllysine + Tetrahydrofolate <=> Dihydrolipoylprotein + 5,10-Methylenetetrahydrofolate + Ammonia (R04125, EC 2.1.2.10). Catalysed by glycine cleavage system T protein (aminomethyltransferase): AMT (130037245).
Step 3: Dihydrolipoylprotein <=> Lipoylprotein. Dihydrolipoylprotein + NAD+ <=> Lipoylprotein + NADH + H+ (R03815, EC 1.8.1.4). Catalysed by dihydrolipoyl dehydrogenase: DLD.
Step 4: From the substrate of step 2: Glycine + Tetrahydrofolate => Ammonia + 5,10-Methylenetetrahydrofolate. Glycine + Tetrahydrofolate + NAD+ <=> 5,10-Methylenetetrahydrofolate + Ammonia + CO2 + NADH + H+ (R01221, EC 1.4.1.27). Catalysed by glycine cleavage system P protein (glycine dehydrogenase): GLDC; dihydrolipoyl dehydrogenase: DLD; glycine cleavage system T protein (aminomethyltransferase): AMT; glycine cleavage system H protein: 130037685, GCSH (130044075).

Lipoic acid biosynthesis, animals and bacteria, octanoyl-ACP => dihydrolipoyl-H => dihydrolipoyl-E2 (module M00883, complete in this genome)
Step 1: Octanoyl-[acp] => [Glycine cleavage system H]-N6-octanoyl-L-lysine. Octanoyl-[acp] + Glycine cleavage system H <=> [Glycine cleavage system H]-N6-octanoyl-L-lysine + Acyl-carrier protein (R12428, EC 2.3.1.181). Catalysed by lipoyl(octanoyl) transferase 2: LIPT2 (130025159).
Step 2: [Glycine cleavage system H]-N6-octanoyl-L-lysine => Dihydrolipoylprotein. [Glycine cleavage system H]-N6-octanoyl-L-lysine + [Fe-S] cluster scaffold protein carrying a [4Fe-4S]2+ cluster + 2 S-Adenosyl-L-methionine + 2 Reduced [2Fe-2S] ferredoxin + 8 H+ <=> Dihydrolipoylprotein + [Fe-S] cluster scaffold protein + 2 Hydrogen sulfide + 4 Fe2+ + 2 L-Methionine + 2 5'-Deoxyadenosine + 2 Oxidized [2Fe-2S] ferredoxin (R12424, EC 2.8.1.8). Catalysed by lipoyl synthase: LIAS (130033940).
Step 3: Dihydrolipoylprotein => Enzyme N6-(dihydrolipoyl)lysine. Dihydrolipoylprotein + Lipoyl-carrier protein E2 <=> Glycine cleavage system H + Enzyme N6-(dihydrolipoyl)lysine (R12432, EC 2.3.1.204). Catalysed by lipoyltransferase 1: LIPT1 (130026059).

Lipoic acid biosynthesis, plants and bacteria, octanoyl-ACP => dihydrolipoyl-E2/H (module M00881, partly present)
Step 1: Octanoyl-[acp] => [Lipoyl-carrier protein E2]-N6-octanoyl-L-lysine. Octanoyl-[acp] + Lipoyl-carrier protein E2 <=> [Lipoyl-carrier protein E2]-N6-octanoyl-L-lysine + Acyl-carrier protein (R12427, EC 2.3.1.181). Catalysed by lipoyltransferase 1: LIPT1.
Step 2: [Lipoyl-carrier protein E2]-N6-octanoyl-L-lysine => Enzyme N6-(dihydrolipoyl)lysine. [Lipoyl-carrier protein E2]-N6-octanoyl-L-lysine + [Fe-S] cluster scaffold protein carrying a [4Fe-4S]2+ cluster + 2 S-Adenosyl-L-methionine + 2 Reduced [2Fe-2S] ferredoxin + 8 H+ <=> Enzyme N6-(dihydrolipoyl)lysine + [Fe-S] cluster scaffold protein + 2 Hydrogen sulfide + 4 Fe2+ + 2 L-Methionine + 2 5'-Deoxyadenosine + 2 Oxidized [2Fe-2S] ferredoxin (R12423, EC 2.8.1.8). Catalysed by lipoyl synthase: LIAS.
Step 3: From the substrate of step 1: Octanoyl-[acp] => [Glycine cleavage system H]-N6-octanoyl-L-lysine. Reaction R12428 (LIPT2), as in step 1 of module M00883.
Step 4: [Glycine cleavage system H]-N6-octanoyl-L-lysine => Dihydrolipoylprotein. Reaction R12424 (LIAS), as in step 2 of module M00883.

Further reactions
* Links Enzyme N6-(dihydrolipoyl)lysine + 2-Methylpropanoyl-CoA and [Dihydrolipoyllysine-residue (2-methylpropanoyl)transferase] S-(2-methylpropanoyl)dihydrolipoyllysine. 2-Methylpropanoyl-CoA + Enzyme N6-(dihydrolipoyl)lysine <=> CoA + [Dihydrolipoyllysine-residue (2-methylpropanoyl)transferase] S-(2-methylpropanoyl)dihydrolipoyllysine (R02662, EC 2.3.1.168). Catalysed by 2-oxoisovalerate dehydrogenase E2 component (dihydrolipoyl transacylase): DBT (130015771).
* Links Enzyme N6-(dihydrolipoyl)lysine + (S)-2-Methylbutanoyl-CoA and [Dihydrolipoyllysine-residue (2-methylpropanoyl)transferase] S-(2-methylbutanoyl)dihydrolipoyllysine. (S)-2-Methylbutanoyl-CoA + Enzyme N6-(dihydrolipoyl)lysine <=> CoA + [Dihydrolipoyllysine-residue (2-methylpropanoyl)transferase] S-(2-methylbutanoyl)dihydrolipoyllysine (R03174, EC 2.3.1.168). Catalysed by 2-oxoisovalerate dehydrogenase E2 component (dihydrolipoyl transacylase): DBT.
* Links Enzyme N6-(dihydrolipoyl)lysine + 3-Methylbutanoyl-CoA and [Dihydrolipoyllysine-residue (2-methylpropanoyl)transferase] S-(3-methylbutanoyl)dihydrolipoyllysine. 3-Methylbutanoyl-CoA + Enzyme N6-(dihydrolipoyl)lysine <=> CoA + [Dihydrolipoyllysine-residue (2-methylpropanoyl)transferase] S-(3-methylbutanoyl)dihydrolipoyllysine (R04097, EC 2.3.1.168). Catalysed by 2-oxoisovalerate dehydrogenase E2 component (dihydrolipoyl transacylase): DBT.
* 2-Oxoglutarate + Thiamin diphosphate => 3-Carboxy-1-hydroxypropyl-ThPP. 2-Oxoglutarate + Thiamin diphosphate <=> 3-Carboxy-1-hydroxypropyl-ThPP + CO2 (R00621, EC 1.2.4.2). Catalysed by 2-oxoglutarate dehydrogenase E1 component: OGDH (130022663), OGDHL (130038556).
* 3-Carboxy-1-hydroxypropyl-ThPP + Enzyme N6-(lipoyl)lysine <=> [Dihydrolipoyllysine-residue succinyltransferase] S-succinyldihydrolipoyllysine + Thiamin diphosphate (R03316, EC 1.2.4.2). Catalysed by 2-oxoglutarate dehydrogenase E1 component: OGDH, OGDHL.
* Links Thiamin diphosphate + 3-Methyl-2-oxobutanoic acid and 2-Methyl-1-hydroxypropyl-ThPP. 3-Methyl-2-oxobutanoic acid + Thiamin diphosphate <=> 2-Methyl-1-hydroxypropyl-ThPP + CO2 (R07599, EC 1.2.4.4). Catalysed by 2-oxoisovalerate dehydrogenase E1 component subunit alpha: BCKDHA (130044164); 2-oxoisovalerate dehydrogenase E1 component subunit beta: BCKDHB (130019103).
* Links 2-Methyl-1-hydroxypropyl-ThPP + Enzyme N6-(lipoyl)lysine and Thiamin diphosphate + [Dihydrolipoyllysine-residue (2-methylpropanoyl)transferase] S-(2-methylpropanoyl)dihydrolipoyllysine. 2-Methyl-1-hydroxypropyl-ThPP + Enzyme N6-(lipoyl)lysine <=> [Dihydrolipoyllysine-residue (2-methylpropanoyl)transferase] S-(2-methylpropanoyl)dihydrolipoyllysine + Thiamin diphosphate (R07600, EC 1.2.4.4). Catalysed by 2-oxoisovalerate dehydrogenase E1 component subunit alpha: BCKDHA; 2-oxoisovalerate dehydrogenase E1 component subunit beta: BCKDHB.
* Links Thiamin diphosphate + 4-Methyl-2-oxopentanoate and 3-Methyl-1-hydroxybutyl-ThPP. 4-Methyl-2-oxopentanoate + Thiamin diphosphate <=> 3-Methyl-1-hydroxybutyl-ThPP + CO2 (R07601, EC 1.2.4.4). Catalysed by 2-oxoisovalerate dehydrogenase E1 component subunit alpha: BCKDHA; 2-oxoisovalerate dehydrogenase E1 component subunit beta: BCKDHB.
* Links 3-Methyl-1-hydroxybutyl-ThPP + Enzyme N6-(lipoyl)lysine and Thiamin diphosphate + [Dihydrolipoyllysine-residue (2-methylpropanoyl)transferase] S-(3-methylbutanoyl)dihydrolipoyllysine. 3-Methyl-1-hydroxybutyl-ThPP + Enzyme N6-(lipoyl)lysine <=> [Dihydrolipoyllysine-residue (2-methylpropanoyl)transferase] S-(3-methylbutanoyl)dihydrolipoyllysine + Thiamin diphosphate (R07602, EC 1.2.4.4). Catalysed by 2-oxoisovalerate dehydrogenase E1 component subunit alpha: BCKDHA; 2-oxoisovalerate dehydrogenase E1 component subunit beta: BCKDHB.
* Links Thiamin diphosphate + (S)-3-Methyl-2-oxopentanoic acid and 2-Methyl-1-hydroxybutyl-ThPP. (S)-3-Methyl-2-oxopentanoic acid + Thiamin diphosphate <=> 2-Methyl-1-hydroxybutyl-ThPP + CO2 (R07603, EC 1.2.4.4). Catalysed by 2-oxoisovalerate dehydrogenase E1 component subunit alpha: BCKDHA; 2-oxoisovalerate dehydrogenase E1 component subunit beta: BCKDHB.
* Links 2-Methyl-1-hydroxybutyl-ThPP + Enzyme N6-(lipoyl)lysine and Thiamin diphosphate + [Dihydrolipoyllysine-residue (2-methylpropanoyl)transferase] S-(2-methylbutanoyl)dihydrolipoyllysine. 2-Methyl-1-hydroxybutyl-ThPP + Enzyme N6-(lipoyl)lysine <=> [Dihydrolipoyllysine-residue (2-methylpropanoyl)transferase] S-(2-methylbutanoyl)dihydrolipoyllysine + Thiamin diphosphate (R07604, EC 1.2.4.4). Catalysed by 2-oxoisovalerate dehydrogenase E1 component subunit alpha: BCKDHA; 2-oxoisovalerate dehydrogenase E1 component subunit beta: BCKDHB.
* Thiamin diphosphate + 2-Oxoadipate => 4-Carboxy-1-hydroxybutyryl-ThPP. 2-Oxoadipate + Thiamin diphosphate <=> 4-Carboxy-1-hydroxybutyryl-ThPP + CO2 (R13166, EC 1.2.4.-). Catalysed by 2-oxoadipate dehydrogenase E1 component: DHTKD1 (130024058).
* 4-Carboxy-1-hydroxybutyryl-ThPP + Enzyme N6-(lipoyl)lysine <=> [Dihydrolipoyllysine-residue succinyltransferase] S-glutaryldihydrolipoyllysine + Thiamin diphosphate (R13167, EC 1.2.4.-). Catalysed by 2-oxoadipate dehydrogenase E1 component: DHTKD1.
* [Dihydrolipoyllysine-residue succinyltransferase] S-glutaryldihydrolipoyllysine => Enzyme N6-(dihydrolipoyl)lysine + Glutaryl-CoA. Glutaryl-CoA + Enzyme N6-(dihydrolipoyl)lysine <=> CoA + [Dihydrolipoyllysine-residue succinyltransferase] S-glutaryldihydrolipoyllysine (R02571, EC 2.3.1.61). Catalysed by 2-oxoglutarate dehydrogenase E2 component (dihydrolipoamide succinyltransferase): DLST (130041389).
* [Dihydrolipoyllysine-residue succinyltransferase] S-succinyldihydrolipoyllysine => Succinyl-CoA + Enzyme N6-(dihydrolipoyl)lysine. Succinyl-CoA + Enzyme N6-(dihydrolipoyl)lysine <=> CoA + [Dihydrolipoyllysine-residue succinyltransferase] S-succinyldihydrolipoyllysine (R02570, EC 2.3.1.61). Catalysed by 2-oxoglutarate dehydrogenase E2 component (dihydrolipoamide succinyltransferase): DLST.
* (R)-Lipoate => Lipoyl-AMP. ATP + (R)-Lipoate <=> Diphosphate + Lipoyl-AMP (R07770, EC 6.3.1.20). Catalysed by medium-chain acyl-CoA ligase / lipoate-activating enzyme: ACSM1 (130045981).
* Lipoyl-AMP => Enzyme N6-(lipoyl)lysine. Lipoyl-AMP + Lipoyl-carrier protein E2 <=> Enzyme N6-(lipoyl)lysine + AMP (R12450). Catalysed by lipoyltransferase 1: LIPT1.

Modules complete in this genome
* Glycine cleavage system (M00621)
* Pyruvate oxidation, pyruvate => acetyl-CoA (M00307)
* Lipoic acid biosynthesis, eukaryotes, octanoyl-ACP => dihydrolipoyl-H (M00882)
* Lipoic acid biosynthesis, animals and bacteria, octanoyl-ACP => dihydrolipoyl-H => dihydrolipoyl-E2 (M00883)
